A KEGG organism pathway
Organism: Afipia carboxidovorans OM4 (Prokaryotes > Bacteria > Alphaproteobacteria > Afipia)
Genes are placed on KEGG's reference pathway by orthology. The organism may not use every step.

## Reaction sequence 1
1) D-Glucose 1-phosphate => dTDP-glucose. dTTP + D-Glucose 1-phosphate <=> Diphosphate + dTDP-glucose (R02328, EC 2.7.7.24). Catalysed by glucose-1-phosphate thymidylyltransferase: rfbA (OCA4_c33400).
2) dTDP-glucose => dTDP-4-oxo-6-deoxy-D-glucose. dTDP-glucose <=> dTDP-4-oxo-6-deoxy-D-glucose + H2O (R06513, EC 4.2.1.46). Catalysed by dTDP-glucose 4,6-dehydratase: rfbB (OCA4_c33380).
3) dTDP-4-oxo-6-deoxy-D-glucose <=> dTDP-4-dehydro-beta-L-rhamnose (R06514, EC 5.1.3.13). Catalysed by dTDP-4-dehydrorhamnose 3,5-epimerase: rfbC1 (OCA4_c32730), rfbC2 (OCA4_c33410).
4) dTDP-4-dehydro-beta-L-rhamnose => dTDP-L-rhamnose. dTDP-L-rhamnose + NADP+ <=> dTDP-4-dehydro-beta-L-rhamnose + NADPH + H+ (R02777, EC 1.1.1.133). Catalysed by dTDP-4-dehydrorhamnose reductase: rfbD (OCA4_c33390).

## Further reactions
D-Glucose 1-phosphate <=> D-Glucose 6-phosphate (R08639, EC 5.4.2.2). Catalysed by phosphomannomutase / phosphoglucomutase: algC (OCA4_c05800).
1D-myo-Inositol 3-phosphate => myo-Inositol. 1D-myo-Inositol 3-phosphate + H2O <=> myo-Inositol + Orthophosphate (R01187, EC 3.1.3.25). Catalysed by myo-inositol-1(or 4)-monophosphatase: suhB (OCA4_c08000), OCA4_c08590.
D-Glucose => D-Glucose 6-phosphate. ATP + D-Glucose <=> ADP + D-Glucose 6-phosphate (R00299, EC 2.7.1.2). Catalysed by glucokinase: glk (OCA4_c26220).

The pathway described above: Streptomycin biosynthesis - Afipia carboxidovorans OM4
KEGG pathway oco00521
Class: Metabolism > Biosynthesis of other secondary metabolites

Streptomycin is an aminocyclitol-aminoglycoside antibiotic produced by Streptomyces griseus. Streptomycin consists of aminocyclitol (streptidine), 6-deoxyhexose (streptose), and N-methyl-L-glucosamine moieties, which are formed by independent biosynthetic pathways. All of the moieties are derived from D-glucose. The streptidine moiety is synthesized via myo-inositol, which is then oxidized at C-1 and transaminated to give scyllo-inosamine. After phosphorylation, the compound is transamidinated by arginine. The same procedure is repeated at the C-3 position. The streptose moiety is made from D-glucose via a dTDP-glucose pathway. The exact biosynthetic route for the N-methyl-L-glucosamine moiety is unknown, though the biosynthetic gene cluster have been proposed.

## Modules complete in this genome
dTDP-L-Rha biosynthesis, Glc-1P => dTDP-L-Rha (M00793)
